One subsystem of EMBL GEMs Pseudomonas syringae pv syringae B728a, a genome-scale metabolic model of Pseudomonas syringae pv syringae B728a: 4 reactions and 1 gene.
The model file names no subsystems; reactions are grouped by the subsystem or pathway that their identifiers have in BiGG, VMH, KEGG or MetaCyc, so a group may be only a fragment of its pathway.

1. 3-hydroxyacyl-CoA dehydratase (3-hydroxyisobutyryl-CoA) (mitochondria), EC 4.2.1.17
   H2O + 2-Methylprop-2-enoyl-CoA => (S)-3-Hydroxyisobutyryl-CoA  (cytosol)

2. 2 Methylprop 2 enoyl CoA  2 Methylbut 2 enoyl CoA, EC 4.2.1.17
   H2O + Trans-2-Methylbut-2-enoyl-CoA <=> (S)-3-Hydroxy-2-methylbutyryl-CoA  (cytosol)

3. 3 hydroxyacyl CoA dehydrogenase  2 Methylacetoacetyl CoA, EC 1.1.1.35
   Nicotinamide adenine dinucleotide + (S)-3-Hydroxy-2-methylbutyryl-CoA <=> H+ + Nicotinamide adenine dinucleotide - reduced + 2-Methyl-3-acetoacetyl-CoA  (cytosol)

4. 2-Methylacetyl-CoA thiolase, EC 2.3.1.9
   Coenzyme A + 2-Methyl-3-acetoacetyl-CoA => Acetyl-CoA + Propanoyl-CoA  (cytosol)
   Genes: YP_233920.1

Subsystem: Valine, leucine and isoleucine degradation